S-adenosylmethioninamine biosynthesis in Anopheles farauti

Class: Amine and polyamine biosynthesis. Proteins placed by automatic annotation (unreviewed entries).

Sub-pathway: S-adenosylmethioninamine from S-adenosyl-L-methionine
Step 1 of 1: adenosylmethionine decarboxylase (EC 4.1.1.50). Genes: AFAF015637 (A0A182QRW1)
  S-adenosyl-L-methionine + H(+) = S-adenosyl 3-(methylsulfanyl)propylamine + CO2 [RHEA:15981]
